Pathway: Phenylalanine metabolism - Phocaeicola vulgatus
KEGG pathway bvu00360
Organism: Phocaeicola vulgatus (Prokaryotes > Bacteria > Bacteroidota > Phocaeicola)
Projected from a reference pathway through KEGG orthologs, so not all of it need apply to this organism.
Class: Metabolism > Amino acid metabolism

Reactions:
  4-Hydroxy-2-oxopentanoate => Acetaldehyde. Acetaldehyde + Pyruvate <=> 4-Hydroxy-2-oxopentanoate (R00750, EC 4.1.3.39). Catalysed by 4-hydroxy 2-oxovalerate aldolase: BVU_2661, BVU_4036.
  Phenylacetic acid => Phenylacetyl-CoA. ATP + Phenylacetic acid + CoA <=> AMP + Diphosphate + Phenylacetyl-CoA (R02539, EC 6.2.1.30). Catalysed by phenylacetate-CoA ligase: BVU_1033, BVU_2276.
  Phenylacetyl-CoA => Phenylacetic acid. Phenylacetyl-CoA + H2O <=> Phenylacetic acid + CoA (R09840, EC 3.1.2.-). Catalysed by acyl-CoA thioesterase: BVU_0330.
  Phenylpyruvate <=> L-Phenylalanine. L-Phenylalanine + 2-Oxoglutarate <=> Phenylpyruvate + L-Glutamate (R00694, EC 2.6.1.1, 2.6.1.9). Catalysed by aspartate aminotransferase: BVU_0144, BVU_3865; histidinol-phosphate aminotransferase: BVU_2363.
